EMBL GEMs Martelella mediterranea DSM 17316 MACL11: Amino Acid Metabolism
Organism: Martelella mediterranea DSM 17316 MACL11
4 reactions and 5 genes.
The model file names no subsystems; reactions are grouped by the subsystem or pathway that their identifiers have in BiGG, VMH, KEGG or MetaCyc, so a group may be only a fragment of its pathway.

1. L-alanine dehydrogenase, EC 1.4.1.1
   L-Alanine + H2O + NAD+ → H+ + NADH + Ammonium + Pyruvate  (cytosol)
   Genes: WP_018066484.1

2. Carboxyspermidine dehydrogenase, EC 1.5.1.43
   L-Aspartate 4-semialdehyde + H+ + NADPH + Putrescine → H2O + NADP+ + Carboxyspermidine  (cytosol)
   Genes: WP_018065364.1

3. Carboxynorspermidine decarboxylase, EC 4.1.1.96
   H+ + Carboxyspermidine → CO2 + Spermidine  (cytosol)
   Genes: WP_018065365.1

4. Ornithine transacetylase, EC 2.3.1.35
   N2-Acetyl-L-ornithine + L-Glutamate ⇌ N-Acetyl-L-glutamate + Ornithine  (cytosol)
   Genes: WP_018062764.1 or WP_026173585.1

Genes: WP_018066484.1, WP_018065365.1, WP_018065364.1, WP_018062764.1, WP_026173585.1